Organism: Alkalicoccus daliensis. Proteins placed by automatic annotation (unreviewed entries).

Sub-pathway: 2-oxobutanoate from L-threonine
Step 1 of 1: threonine ammonia-lyase (EC 4.3.1.19). Genes: ilvA (SAMN04488053_101496, A0A1H0AIQ5)
  L-threonine = 2-oxobutanoate + NH4(+) [RHEA:22108]

Sub-pathway: L-isoleucine from 2-oxobutanoate
Step 1 of 4: acetolactate synthase (EC 2.2.1.6). Genes: SAMN04488053_11057 (A0A1H0I9H2), SAMN04488053_11056 (A0A1H0IAB0)
  2 pyruvate + H(+) = (2S)-2-acetolactate + CO2 [RHEA:25249]
Step 2 of 4: ketol-acid reductoisomerase (NADP(+)) (EC 1.1.1.86); ketol-acid reductoisomerase [NAD(P)(+)] (EC 1.1.1.383). Genes: ilvC (SAMN04488053_11055, A0A1H0I973)
  (2R)-2,3-dihydroxy-3-methylbutanoate + NADP(+) = (2S)-2-acetolactate + NADPH + H(+) [RHEA:22068]
  (2R,3R)-2,3-dihydroxy-3-methylpentanoate + NADP(+) = (S)-2-ethyl-2-hydroxy-3-oxobutanoate + NADPH + H(+) [RHEA:13493]
Step 3 of 4: dihydroxy-acid dehydratase (EC 4.2.1.9). Genes: ilvD (SAMN04488053_11326, A0A1H0JC77)
  (2R)-2,3-dihydroxy-3-methylbutanoate = 3-methyl-2-oxobutanoate + H2O [RHEA:24809]
  (2R,3R)-2,3-dihydroxy-3-methylpentanoate = (S)-3-methyl-2-oxopentanoate + H2O [RHEA:27694]
Step 4 of 4: branched-chain-amino-acid transaminase (EC 2.6.1.42). Genes: ilvE (SAMN04488053_11059, A0A1H0I9F9)
  L-leucine + 2-oxoglutarate = 4-methyl-2-oxopentanoate + L-glutamate [RHEA:18321]
  L-valine + 2-oxoglutarate = 3-methyl-2-oxobutanoate + L-glutamate [RHEA:24813]
  L-isoleucine + 2-oxoglutarate = (S)-3-methyl-2-oxopentanoate + L-glutamate [RHEA:24801]
Step 4 of 4: branched-chain-amino-acid transaminase (EC 2.6.1.42). Genes: SAMN04488053_101515 (A0A1H0AJE7)
  L-valine + 2-oxoglutarate = 3-methyl-2-oxobutanoate + L-glutamate [RHEA:24813]
  L-isoleucine + 2-oxoglutarate = (S)-3-methyl-2-oxopentanoate + L-glutamate [RHEA:24801]
  L-leucine + 2-oxoglutarate = 4-methyl-2-oxopentanoate + L-glutamate [RHEA:18321]

Pathway: L-isoleucine biosynthesis (amino-acid biosynthesis) in Alkalicoccus daliensis.
